Organism: Salvia bowleyana
Source: MapMan bin assignment (PLAZA 5.0)

Genes assigned to this bin (9):
SalBow1G0122, SalBow1G3918, SalBow1G5291, SalBow1G8029, SalBow2G0327, SalBow2G2361, SalBow3G2406, SalBow6G0006, SalBow8G1219

MapMan bin: Cell wall organisation > lignin > monolignol biosynthesis > caffeoyl-CoA 3-O-methyltransferase (CCoA-OMT)
Identifier: 21.6.1.4
Parent bin: Cell wall organisation > lignin > monolignol biosynthesis
